Organism: Prauserella flavalba. Proteins placed by automatic annotation (unreviewed entries).

Sub-pathway: L-seryl-tRNA(Sec) from L-serine and tRNA(Sec)
Step 1 of 1: serine--tRNA ligase (EC 6.1.1.11). Genes: serS (BA062_02810, A0A318LYN2)
  tRNA(Ser) + L-serine + ATP = L-seryl-tRNA(Ser) + AMP + diphosphate + H(+) [RHEA:12292]
  tRNA(Sec) + L-serine + ATP = L-seryl-tRNA(Sec) + AMP + diphosphate + H(+) [RHEA:42580]

Sub-pathway: selenocysteinyl-tRNA(Sec) from L-seryl-tRNA(Sec) (bacterial route)
Step 1 of 1: L-seryl-tRNA(Sec) selenium transferase (EC 2.9.1.1). Genes: selA (BA062_21300, A0A318LPR0)
  L-seryl-tRNA(Sec) + selenophosphate + H(+) = L-selenocysteinyl-tRNA(Sec) + phosphate [RHEA:22728]

Pathway: selenocysteinyl-tRNA(Sec) biosynthesis (aminoacyl-trna biosynthesis) in Prauserella flavalba.
